# Cell cycle organisation > mitosis and meiosis > meiotic recombination > meiotic crossover > RTR Holliday junction dissolution complex > non-catalytic component RMI1

Organism: Erigeron canadensis
Source: MapMan bin assignment (PLAZA 5.0)

Genes assigned to this bin (1):
- ECA232G0893

Identifier: 13.3.5.5.3.3
Parent bin: Cell cycle organisation > mitosis and meiosis > meiotic recombination > meiotic crossover > RTR Holliday junction dissolution complex
